Ubiquinone biosynthesis in Methylocaldum marinum S8

Genome GCF_003584645.1 (Gammaproteobacteria); 7 of 9 orthologous groups present.

- UbiC, Chorismate lyase (COG3161; EC 4.1.3.40): sS8_RS23895 (WP_232020414.1, 202 aa)
- UbiA, 4-hydroxybenzoate polyprenyltransferase (COG0382; EC 2.5.1.39): sS8_RS17095 (WP_119630739.1, 234 aa), sS8_RS23890 (WP_119631968.1, 295 aa), sS8_RS26145 (WP_197716638.1, 580 aa)
- UbiD, 3-polyprenyl-4-hydroxybenzoate decarboxylase catalytic subunit (COG0043; EC 4.1.1.98): sS8_RS12115 (WP_119629857.1, 493 aa), sS8_RS17660 (WP_119630911.1, 487 aa)
- UbiX, 3-polyprenyl-4-hydroxybenzoate decarboxylase partner subunit (COG0163; EC 2.5.1.129): sS8_RS10705 (WP_119629636.1, 194 aa)
- UbiH, 2-polyprenyl-6-methoxyphenol hydroxylase (COG0654; EC 1.14.13.240): sS8_RS12525 (WP_119629921.1, 449 aa), sS8_RS15625 (WP_119630418.1, 403 aa), sS8_RS16210 (WP_119630512.1, 396 aa), sS8_RS16970 (WP_119630699.1, 457 aa), sS8_RS27240 (WP_119632509.1, 405 aa)
- AarF, Probable protein kinase of UbiI (COG0661): sS8_RS16755 (WP_119630631.1, 562 aa), sS8_RS23935 (WP_119631976.1, 540 aa)
- UbiG, 2-polyprenyl-6-hydroxyphenol methylase (COG2227; EC 2.1.1.222): sS8_RS02475 (WP_119628269.1, 246 aa), sS8_RS07255 (WP_232020552.1, 187 aa), sS8_RS10530 (WP_119629609.1, 265 aa), sS8_RS10835 (WP_119629659.1, 236 aa), sS8_RS16645 (WP_119630592.1, 195 aa), sS8_RS20840 (WP_119631447.1, 331 aa), sS8_RS24070 (WP_119632001.1, 318 aa)
Not found in this genome: COQ7 (COG2941), COQ4 (COG5031)
